Tetrahydrofolate interconversion in Vagococcus acidifermentans

Class: One-carbon metabolism. Proteins placed by automatic annotation (unreviewed entries).

Member: glycine hydroxymethyltransferase (EC 2.1.2.1). Genes: glyA (CBF27_09535, A0A430AS93)
  (6R)-5,10-methylene-5,6,7,8-tetrahydrofolate + glycine + H2O = (6S)-5,6,7,8-tetrahydrofolate + L-serine [RHEA:15481]
Member: methylenetetrahydrofolate reductase (NADH) (EC 1.5.1.54); methylenetetrahydrofolate reductase [NAD(P)H] (EC 1.5.1.20). Genes: CBF27_04930 (A0A430AXX3)
  (6S)-5-methyl-5,6,7,8-tetrahydrofolate + NAD(+) = (6R)-5,10-methylene-5,6,7,8-tetrahydrofolate + NADH + H(+) [RHEA:19821]
Member: formate--tetrahydrofolate ligase (EC 6.3.4.3). Genes: fhs (CBF27_13385, A0A430ALU4)
  (6S)-5,6,7,8-tetrahydrofolate + formate + ATP = (6R)-10-formyltetrahydrofolate + ADP + phosphate [RHEA:20221]
Member: methylenetetrahydrofolate dehydrogenase (NADP(+)) (EC 1.5.1.5); methenyltetrahydrofolate cyclohydrolase (EC 3.5.4.9). Genes: folD (CBF27_05660, A0A430AWL5)
  (6R)-5,10-methylene-5,6,7,8-tetrahydrofolate + NADP(+) = (6R)-5,10-methenyltetrahydrofolate + NADPH [RHEA:22812]
  (6R)-5,10-methenyltetrahydrofolate + H2O = (6R)-10-formyltetrahydrofolate + H(+) [RHEA:23700]
